# Vesicle trafficking > endocytic trafficking > ESCRT-mediated sorting > VPS4-VTA1 ESCRT-disassembly complex > regulatory component VTA1

Organism: Spirodela polyrhiza
Source: MapMan bin assignment (PLAZA 5.0)

Genes assigned to this bin (1):
- Spipo10G0027400

Identifier: 22.4.1.4.2
Parent bin: Vesicle trafficking > endocytic trafficking > ESCRT-mediated sorting > VPS4-VTA1 ESCRT-disassembly complex
